Pathway: D-Amino acid metabolism - Bradyrhizobium diazoefficiens USDA 110
KEGG pathway bja00470
Organism: Bradyrhizobium diazoefficiens USDA 110 (Prokaryotes > Bacteria > Alphaproteobacteria > Bradyrhizobium)
The steps and any description are KEGG's general ones. This genome's genes are matched to them by orthology.
Class: Metabolism > Metabolism of other amino acids

Reactions:
1-Pyrroline-4-hydroxy-2-carboxylate => 2,5-Dioxopentanoate. 1-Pyrroline-4-hydroxy-2-carboxylate + H2O <=> 2,5-Dioxopentanoate + Ammonia (R02280, EC 3.5.4.22). Catalysed by 1-pyrroline-4-hydroxy-2-carboxylate deaminase: bll4423.
D-Ornithine <=> 5-Amino-2-oxopentanoic acid. D-Ornithine + 2-Oxo acid <=> 5-Amino-2-oxopentanoic acid + D-Amino acid (R02459, EC 2.6.1.21). Catalysed by D-alanine transaminase: bll7596.
D-Arginine <=> 5-Guanidino-2-oxopentanoate. D-Arginine + 2-Oxo acid <=> 5-Guanidino-2-oxopentanoate + D-Amino acid (R02924, EC 2.6.1.21). Catalysed by D-alanine transaminase: bll7596.
L-Alanine <=> D-Alanine (R00401, EC 5.1.1.1). Catalysed by alanine racemase: alr (bll4070).
D-Alanine <=> Pyruvate. D-Alanine + 2-Oxoglutarate <=> Pyruvate + D-Glutamate (R01148, EC 2.6.1.21). Catalysed by D-alanine transaminase: bll7596.
D-Alanine => D-Alanyl-D-alanine. ATP + 2 D-Alanine <=> ADP + Orthophosphate + D-Alanyl-D-alanine (R01150, EC 6.3.2.4). Catalysed by D-alanine-D-alanine ligase: ddlA (blr3405), ddlA (blr6438), bll6599, blr7451, bll8229.
D-Alanine <=> Pyruvate. D-Amino acid + Pyruvate <=> 2-Oxo acid + D-Alanine (R01344, EC 2.6.1.21). Catalysed by D-alanine transaminase: bll7596.
L-Aspartate <=> D-Aspartate (R00491, EC 5.1.1.13). Catalysed by aspartate racemase: bll8154.
D-Glutamine => D-Glutamate. D-Glutamine + H2O <=> D-Glutamate + Ammonia (R01579, EC 3.5.1.2). Catalysed by glutaminase: bll4798, bll3935; phosphoribosylformylglycinamidine synthase subunit PurQ / glutaminase: purQ (bll5723).
D-Glutamate => UDP-N-acetylmuramoyl-L-alanyl-D-glutamate. ATP + UDP-N-acetylmuramoyl-L-alanine + D-Glutamate <=> ADP + Orthophosphate + UDP-N-acetylmuramoyl-L-alanyl-D-glutamate (R02783, EC 6.3.2.9). Catalysed by UDP-N-acetylmuramoylalanine--D-glutamate ligase: murD (bll6604).
N-Acetyl-D-glutamate <=> N-Acetyl-L-glutamate (R13097, EC 5.1.1.25). Catalysed by L-Ala-D/L-Glu epimerase / N-acetyl-D-glutamate racemase: blr5895.
L-Glutamate <=> D-Glutamate (R00260, EC 5.1.1.3). Catalysed by glutamate racemase: murI (blr5702).
D-Serine <=> Pyruvate. D-Serine <=> Pyruvate + Ammonia (R00221, EC 4.3.1.18). Catalysed by D-serine dehydratase: dsd (bll3981).
D-Phenylalanine => Phenylpyruvate. D-Phenylalanine + H2O + Quinone <=> Phenylpyruvate + Ammonia + Hydroquinone (R01374, EC 1.4.5.1). Catalysed by D-amino-acid dehydrogenase: dadA (blr2222), bll6812.
D-Phenylalanine <=> Phenylpyruvate. D-Phenylalanine + 2-Oxoglutarate <=> Phenylpyruvate + D-Glutamate (R01582, EC 2.6.1.21). Catalysed by D-alanine transaminase: bll7596.
LL-2,6-Diaminoheptanedioate <=> meso-2,6-Diaminoheptanedioate (R02735, EC 5.1.1.7). Catalysed by diaminopimelate epimerase: dapF (bll0477).
meso-2,6-Diaminoheptanedioate => L-Lysine. meso-2,6-Diaminoheptanedioate <=> L-Lysine + CO2 (R00451, EC 4.1.1.20). Catalysed by diaminopimelate decarboxylase: lysA (blr1383).
D-Lysine => 6-Amino-2-oxohexanoate. D-Lysine + 2-Oxo acid <=> 6-Amino-2-oxohexanoate + D-Amino acid (R02851, EC 2.6.1.21). Catalysed by D-alanine transaminase: bll7596.
